# Flavonoid biosynthesis - Nicotiana attenuata (coyote tobacco)
KEGG pathway nau00941
Organism: Nicotiana attenuata (coyote tobacco) (Eukaryotes > Plants > Eudicots > Nightshade family)
Genes are placed on KEGG's reference pathway by orthology. The organism may not use every step.
Class: Metabolism > Biosynthesis of other secondary metabolites

Flavonoids are a major class of plant secondary metabolites that serves a multitude of functions including pigments and antioxidant activity. Flavonoids are synthesized from phenylpropanoid derivatives by condensation with malonyl-CoA. For example, condensation of p-coumaroyl-CoA (C6-C3) with three malonyl-CoA (C3) molecules results in naringenin chalcone with a diphenylpropane (C6-C3-C6) unit, which is converted to naringenin with the flavone (2-phenylchromen-4-one) backbone by conjugate ring closure. These and further modifications yield a variety of structural forms including chalcones, flavanones, dihyroflavonols, and flavans, anthocyanins, flavones and flavonols, and isoflavonoids.

## Flavonoid biosynthesis, naringenin => pelargonidin (module M00138, complete in this genome)
Step 1: Naringenin => Dihydrokaempferol. Naringenin + 2-Oxoglutarate + Oxygen <=> Dihydrokaempferol + Succinate + CO2 (R02444, EC 1.14.11.9). Catalysed by naringenin 3-dioxygenase: 109242464.
Step 2: Dihydrokaempferol => cis-3,4-Leucopelargonidin. cis-3,4-Leucopelargonidin + NADP+ <=> Dihydrokaempferol + NADPH + H+ (R03123, EC 1.1.1.219). Catalysed by bifunctional dihydroflavonol 4-reductase/flavanone 4-reductase: 109208181, 109232046.
Step 3: cis-3,4-Leucopelargonidin => Pelargonidin. cis-3,4-Leucopelargonidin + 2-Oxoglutarate + Oxygen <=> Pelargonidin + Succinate + CO2 + 2 H2O (R04276, EC 1.14.20.4). Catalysed by anthocyanidin synthase: 109212376.

## Flavanone biosynthesis, p-coumaroyl-CoA => liquiritigenin (module M00940, partly present)
Step 1: p-Coumaroyl-CoA => Isoliquiritigenin. p-Coumaroyl-CoA + 3 Malonyl-CoA + NADPH + H+ <=> Isoliquiritigenin + 4 CoA + 3 CO2 + NADP+ + H2O (R06568, EC 2.3.1.170). Catalysed by chalcone synthase: 109224243, 109227353, 109212385, 109215849, 109207770.
Step 2: Isoliquiritigenin <=> Liquiritigenin (R06556, EC 5.5.1.6). Catalysed by chalcone isomerase: 109235542, 109238661.

## Further reactions
  Naringenin => Eriodictyol. Naringenin + [Reduced NADPH---hemoprotein reductase] + Oxygen <=> Eriodictyol + [Oxidized NADPH---hemoprotein reductase] + H2O (R02442, EC 1.14.14.81, 1.14.14.82). Catalysed by flavonoid 3'-monooxygenase: 109223789; flavonoid 3',5'-hydroxylase: 109209238.
  Luteolin => Tricetin. Luteolin + [Reduced NADPH---hemoprotein reductase] + Oxygen <=> Tricetin + [Oxidized NADPH---hemoprotein reductase] + H2O (R10260, EC 1.14.14.81). Catalysed by flavonoid 3',5'-hydroxylase: 109209238.
  Eriodictyol => Taxifolin. Eriodictyol + 2-Oxoglutarate + Oxygen <=> Taxifolin + Succinate + CO2 (R03640, EC 1.14.11.9). Catalysed by naringenin 3-dioxygenase: 109242464.
  Taxifolin => Quercetin. Taxifolin + 2-Oxoglutarate + Oxygen <=> Quercetin + Succinate + CO2 + H2O (R02160, EC 1.14.20.6). Catalysed by flavonol synthase: 109237082.
  Quercetin => Myricetin. Quercetin + [Reduced NADPH---hemoprotein reductase] + Oxygen <=> Myricetin + [Oxidized NADPH---hemoprotein reductase] + H2O (R10258, EC 1.14.14.81). Catalysed by flavonoid 3',5'-hydroxylase: 109209238.
  Taxifolin => Leucocyanidin. Leucocyanidin + NADP+ <=> Taxifolin + NADPH + H+ (R03636, EC 1.1.1.219). Catalysed by bifunctional dihydroflavonol 4-reductase/flavanone 4-reductase: 109208181, 109232046.
  Leucocyanidin => Cyanidin. Cyanidin + Succinate + CO2 + 2 H2O <=> Leucocyanidin + 2-Oxoglutarate + Oxygen + H+ (R05036, EC 1.14.20.4). Catalysed by anthocyanidin synthase: 109212376.
  Cyanidin => (-)-Epicatechin. (-)-Epicatechin + 2 NADP+ <=> Cyanidin + 2 NADPH + H+ (R06542, EC 1.3.1.77). Catalysed by anthocyanidin reductase: 109243327.
  Leucocyanidin => Taxifolin. Leucocyanidin + 2-Oxoglutarate + Oxygen <=> Taxifolin + Succinate + CO2 + H2O (R05723, EC 1.14.20.4). Catalysed by anthocyanidin synthase: 109212376.
  Taxifolin => Dihydromyricetin. Taxifolin + [Reduced NADPH---hemoprotein reductase] + Oxygen <=> Dihydromyricetin + [Oxidized NADPH---hemoprotein reductase] + H2O (R03639, EC 1.14.14.81). Catalysed by flavonoid 3',5'-hydroxylase: 109209238.
  Dihydromyricetin => Leucodelphinidin. Leucodelphinidin + NADP+ <=> Dihydromyricetin + NADPH + H+ (R05038, EC 1.1.1.219). Catalysed by bifunctional dihydroflavonol 4-reductase/flavanone 4-reductase: 109208181, 109232046.
  Leucodelphinidin => Delphinidin. Delphinidin + Succinate + CO2 + 2 H2O <=> Leucodelphinidin + 2-Oxoglutarate + Oxygen + H+ (R05037, EC 1.14.20.4). Catalysed by anthocyanidin synthase: 109212376.
  Delphinidin => (-)-Epigallocatechin. (-)-Epigallocatechin + 2 NADP+ <=> Delphinidin + 2 NADPH + H+ (R06543, EC 1.3.1.77). Catalysed by anthocyanidin reductase: 109243327.
  Leucodelphinidin => (+)-Gallocatechin. Leucodelphinidin + NADPH + H+ <=> (+)-Gallocatechin + NADP+ + H2O (R06533, EC 1.17.1.3). Catalysed by leucoanthocyanidin reductase: 109235276.
  Dihydromyricetin => Myricetin. Dihydromyricetin + 2-Oxoglutarate + Oxygen <=> Myricetin + Succinate + CO2 + H2O (R06539, EC 1.14.20.6). Catalysed by flavonol synthase: 109237082.
  Leucocyanidin => (+)-Catechin. Leucocyanidin + NADPH + H+ <=> (+)-Catechin + NADP+ + H2O (R06532, EC 1.17.1.3). Catalysed by leucoanthocyanidin reductase: 109235276.
  Eriodictyol => Luteoforol. Luteoforol + NADP+ <=> Eriodictyol + NADPH + H+ (R04901, EC 1.1.1.234). Catalysed by bifunctional dihydroflavonol 4-reductase/flavanone 4-reductase: 109208181, 109232046.
  Eriodictyol => Pentahydroxyflavanone. Eriodictyol + [Reduced NADPH---hemoprotein reductase] + Oxygen <=> Pentahydroxyflavanone + [Oxidized NADPH---hemoprotein reductase] + H2O (R04902, EC 1.14.14.81). Catalysed by flavonoid 3',5'-hydroxylase: 109209238.
  Pentahydroxyflavanone => Dihydromyricetin. Pentahydroxyflavanone + 2-Oxoglutarate + Oxygen <=> Dihydromyricetin + Succinate + CO2 (R05039, EC 1.14.11.9). Catalysed by naringenin 3-dioxygenase: 109242464.
  Apigenin => Luteolin. Apigenin + [Reduced NADPH---hemoprotein reductase] + Oxygen <=> Luteolin + [Oxidized NADPH---hemoprotein reductase] + H2O (R06537, EC 1.14.14.81, 1.14.14.82). Catalysed by flavonoid 3'-monooxygenase: 109223789; flavonoid 3',5'-hydroxylase: 109209238.
  Naringenin => Apiforol. Naringenin + NADPH + H+ <=> Apiforol + NADP+ (R06610, EC 1.1.1.234). Catalysed by bifunctional dihydroflavonol 4-reductase/flavanone 4-reductase: 109208181, 109232046.
  Dihydrokaempferol => Taxifolin. Dihydrokaempferol + [Reduced NADPH---hemoprotein reductase] + Oxygen <=> Taxifolin + [Oxidized NADPH---hemoprotein reductase] + H2O (R03124, EC 1.14.14.81, 1.14.14.82). Catalysed by flavonoid 3'-monooxygenase: 109223789; flavonoid 3',5'-hydroxylase: 109209238.
  Dihydrokaempferol => Kaempferol. Dihydrokaempferol + 2-Oxoglutarate + Oxygen <=> Kaempferol + Succinate + CO2 + H2O (R03126, EC 1.14.20.6). Catalysed by flavonol synthase: 109237082.
  Kaempferol => Quercetin. Kaempferol + [Reduced NADPH---hemoprotein reductase] + Oxygen <=> Quercetin + [Oxidized NADPH---hemoprotein reductase] + H2O (R06538, EC 1.14.14.81, 1.14.14.82). Catalysed by flavonoid 3'-monooxygenase: 109223789; flavonoid 3',5'-hydroxylase: 109209238.
  cis-3,4-Leucopelargonidin => Dihydrokaempferol. cis-3,4-Leucopelargonidin + 2-Oxoglutarate + Oxygen <=> Dihydrokaempferol + Succinate + CO2 + H2O (R06540, EC 1.14.20.4). Catalysed by anthocyanidin synthase: 109212376.
  cis-3,4-Leucopelargonidin => Afzelechin. cis-3,4-Leucopelargonidin + NADPH + H+ <=> Afzelechin + NADP+ + H2O (R06615, EC 1.17.1.3). Catalysed by leucoanthocyanidin reductase: 109235276.
  Pelargonidin => (-)-Epiafzelechin. (-)-Epiafzelechin + 2 NADP+ <=> Pelargonidin + 2 NADPH + H+ (R06541, EC 1.3.1.77). Catalysed by anthocyanidin reductase: 109243327.
  p-Coumaroyl-CoA => Naringenin chalcone. p-Coumaroyl-CoA + 3 Malonyl-CoA <=> Naringenin chalcone + 4 CoA + 3 CO2 (R01613, EC 2.3.1.74). Catalysed by chalcone synthase: 109224243, 109227353, 109212385, 109215849, 109207770.
  Naringenin chalcone => Naringenin. Naringenin <=> Naringenin chalcone (R02446, EC 5.5.1.6). Catalysed by chalcone isomerase: 109235542, 109238661.
  p-Coumaroyl-CoA => 4-Coumaroylshikimate. p-Coumaroyl-CoA + Shikimate <=> CoA + 4-Coumaroylshikimate (R02416, EC 2.3.1.133). Catalysed by shikimate O-hydroxycinnamoyltransferase: 109236083, 109237576, 109205681, 109235639, 109237700, 109235919, 109241609, 109209235, 109234193, 109210489, 109212708, 109220540, 109226461, 109229836, 109231066, 109206370, 109206371, 109207449, 109209745, 109225602.
  4-Coumaroylshikimate => 5-O-Caffeoylshikimic acid. 4-Coumaroylshikimate + [Reduced NADPH---hemoprotein reductase] + Oxygen <=> 5-O-Caffeoylshikimic acid + [Oxidized NADPH---hemoprotein reductase] + H2O (R06582, EC 1.14.14.96). Catalysed by 5-O-(4-coumaroyl)-D-quinate 3'-monooxygenase: 109221014, 109228215, 109239726, 109239730.
  5-O-Caffeoylshikimic acid => Caffeoyl-CoA. 5-O-Caffeoylshikimic acid + CoA <=> Caffeoyl-CoA + Shikimate (R07433, EC 2.3.1.133). Catalysed by shikimate O-hydroxycinnamoyltransferase: 109236083, 109237576, 109205681, 109235639, 109237700, 109235919, 109241609, 109209235, 109234193, 109210489, 109212708, 109220540, 109226461, 109229836, 109231066, 109206370, 109206371, 109207449, 109209745, 109225602.
  Caffeoyl-CoA => Feruloyl-CoA. S-Adenosyl-L-methionine + Caffeoyl-CoA <=> S-Adenosyl-L-homocysteine + Feruloyl-CoA (R01942, EC 2.1.1.104). Catalysed by caffeoyl-CoA O-methyltransferase: 109230380, 109232738, 109244656, 109230873, 109215873, 109236417, 109213146.
  Feruloyl-CoA => Homoeriodictyol chalcone. Feruloyl-CoA + 3 Malonyl-CoA <=> Homoeriodictyol chalcone + 4 CoA + 3 CO2 (R07989, EC 2.3.1.74). Catalysed by chalcone synthase: 109224243, 109227353, 109212385, 109215849, 109207770.
  Caffeoyl-CoA => Eriodictyol chalcone. Caffeoyl-CoA + 3 Malonyl-CoA <=> Eriodictyol chalcone + 4 CoA + 3 CO2 (R07988, EC 2.3.1.74). Catalysed by chalcone synthase: 109224243, 109227353, 109212385, 109215849, 109207770.
  p-Coumaroyl-CoA => p-Coumaroyl quinic acid. p-Coumaroyl-CoA + Quinate <=> CoA + p-Coumaroyl quinic acid (R07432, EC 2.3.1.133). Catalysed by shikimate O-hydroxycinnamoyltransferase: 109236083, 109237576, 109205681, 109235639, 109237700, 109235919, 109241609, 109209235, 109234193, 109210489, 109212708, 109220540, 109226461, 109229836, 109231066, 109206370, 109206371, 109207449, 109209745, 109225602.
  p-Coumaroyl quinic acid => Chlorogenate. p-Coumaroyl quinic acid + [Reduced NADPH---hemoprotein reductase] + Oxygen <=> Chlorogenate + [Oxidized NADPH---hemoprotein reductase] + H2O (R04342, EC 1.14.14.96). Catalysed by 5-O-(4-coumaroyl)-D-quinate 3'-monooxygenase: 109221014, 109228215, 109239726, 109239730.
  Chlorogenate => Caffeoyl-CoA. Caffeoyl-CoA + Quinate <=> CoA + Chlorogenate (R01945, EC 2.3.1.133). Catalysed by shikimate O-hydroxycinnamoyltransferase: 109236083, 109237576, 109205681, 109235639, 109237700, 109235919, 109241609, 109209235, 109234193, 109210489, 109212708, 109220540, 109226461, 109229836, 109231066, 109206370, 109206371, 109207449, 109209745, 109225602.
  Dihydro-4-coumaroyl-CoA => Phloretin. Dihydro-4-coumaroyl-CoA + 3 Malonyl-CoA <=> Phloretin + 4 CoA + 3 CO2 (R12117, EC 2.3.1.74). Catalysed by chalcone synthase: 109224243, 109227353, 109212385, 109215849, 109207770.
  Butein <=> Butin (R07995, EC 5.5.1.6). Catalysed by chalcone isomerase: 109235542, 109238661.
  Butin => Fustin. Butin + 2-Oxoglutarate + Oxygen <=> Fustin + Succinate + CO2 (R07997, EC 1.14.11.9). Catalysed by naringenin 3-dioxygenase: 109242464.
  Fustin => Fisetinidol-4beta-ol. Fisetinidol-4beta-ol + NADP+ <=> Fustin + NADPH + H+ (R07999, EC 1.1.1.219). Catalysed by bifunctional dihydroflavonol 4-reductase/flavanone 4-reductase: 109208181, 109232046.
  Liquiritigenin => Garbanzol. Liquiritigenin + 2-Oxoglutarate + Oxygen <=> Garbanzol + Succinate + CO2 (R07996, EC 1.14.11.9). Catalysed by naringenin 3-dioxygenase: 109242464.
  Garbanzol => 5-Deoxyleucopelargonidin. 5-Deoxyleucopelargonidin + NADP+ <=> Garbanzol + NADPH + H+ (R07998, EC 1.1.1.219). Catalysed by bifunctional dihydroflavonol 4-reductase/flavanone 4-reductase: 109208181, 109232046.
  Garbanzol => Fustin. Garbanzol + [Reduced NADPH---hemoprotein reductase] + Oxygen <=> Fustin + [Oxidized NADPH---hemoprotein reductase] + H2O (R08032, EC 1.14.14.82). Catalysed by flavonoid 3'-monooxygenase: 109223789.
  Liquiritigenin => Butin. Liquiritigenin + [Reduced NADPH---hemoprotein reductase] + Oxygen <=> Butin + [Oxidized NADPH---hemoprotein reductase] + H2O (R08002, EC 1.14.14.82). Catalysed by flavonoid 3'-monooxygenase: 109223789.
  Cinnamoyl-CoA => Pinocembrin chalcone. Cinnamoyl-CoA + 3 Malonyl-CoA <=> Pinocembrin chalcone + 4 CoA + 3 CO2 (R07987, EC 2.3.1.74). Catalysed by chalcone synthase: 109224243, 109227353, 109212385, 109215849, 109207770.
  Pinocembrin chalcone <=> Pinocembrin (R07990, EC 5.5.1.6). Catalysed by chalcone isomerase: 109235542, 109238661.
  Pinocembrin => Pinobanksin. Pinocembrin + 2-Oxoglutarate + Oxygen <=> Pinobanksin + Succinate + CO2 (R07993, EC 1.14.11.9). Catalysed by naringenin 3-dioxygenase: 109242464.
  Pinobanksin => Galangin. Pinobanksin + 2-Oxoglutarate + Oxygen <=> Galangin + Succinate + CO2 + H2O (R08082, EC 1.14.20.6). Catalysed by flavonol synthase: 109237082.
  Cinnamoyl-CoA => p-Coumaroyl-CoA. Cinnamoyl-CoA + [Reduced NADPH---hemoprotein reductase] + Oxygen <=> p-Coumaroyl-CoA + [Oxidized NADPH---hemoprotein reductase] + H2O (R08815, EC 1.14.14.91). Catalysed by trans-cinnamate 4-monooxygenase: 109229405, 109225492, 109215399.

## Compounds on the reference map, across all species
p-Coumaroyl-CoA; Caffeoyl-CoA; Quercetin; Feruloyl-CoA; Naringenin; Cinnamoyl-CoA; Phloretin; Chlorogenate; Dihydrokaempferol; Fustin; Vitexin; Apigenin; Luteolin; Phlorizin; Taxifolin; Hesperetin; Dihydromyricetin; 4-Coumaroylshikimate; cis-3,4-Leucopelargonidin; Isosakuranetin; Eriodictyol; Kaempferol; Pelargonidin; Cyanidin; Leucocyanidin; Luteoforol; Delphinidin; Leucodelphinidin; Pentahydroxyflavanone; Naringenin chalcone; (+)-Catechin; Butein; Isoliquiritigenin; Naringenin 7-O-beta-D-glucoside; Afzelechin; Butin; (-)-Epicatechin; Fisetinidol-4beta-ol; Garbanzol; Homoeriodictyol; Liquiritigenin; Naringin; Neohesperidin; Pinobanksin; Pinocembrin; Sakuranetin; Chrysin; Galangin; Myricetin; Tricetin; 5-O-Caffeoylshikimic acid; 7,4'-Dihydroxyflavone; Apiforol; (+)-Gallocatechin; (-)-Epiafzelechin; (-)-Epigallocatechin; p-Coumaroyl quinic acid; Eriodictyol chalcone; Pinocembrin chalcone; Homoeriodictyol chalcone; Phlorizin chalcone; 2',4,4',6'-Tetrahydroxychalcone 4'-O-glucoside; 2',3,4,4',6'-Peptahydroxychalcone 4'-O-glucoside; Aureusidin 6-O-glucoside; Bracteatin 6-O-glucoside; 5-Deoxyleucopelargonidin; Desmethylxanthohumol; Xanthohumol; Pinobanksin 3-O-acetate; Pinostrobin; Hesperetin 7-O-glucoside; 8-C-Glucosylnaringenin; Dihydro-4-coumaroyl-CoA; 4-O-Methylxanthohumol

## Modules complete in this genome
  Flavanone biosynthesis, phenylalanine => naringenin (M00137)
  Flavonoid biosynthesis, naringenin => pelargonidin (M00138)

## Related pathways
  Phenylpropanoid biosynthesis; Anthocyanin biosynthesis; Isoflavonoid biosynthesis; Flavone and flavonol biosynthesis
